AQP3
Organism: Homo sapiens
Evidence: text mining, prediction, high-throughput screens or automatic expansion of pathway diagrams; not curated as such by hand
Identifier: Q92482
Protein name: Aquaporin-3

Text-mined or predicted regulation:
- KLF4 (Krueppel-like factor 4) induces transcription of AQP3 [GEREDB; PMID 18469187]
- Transcription factors without a cited paper, each regulates transcription of AQP3: ATF1 [RegNetwork, TRED, DoRothEA confidence D]; BCL11A, EBF1, EP300, IRF4, PAX5, POU2F2, SP1, SPI1 [ENCODE-distal]; CEBPA, CTCF, EGR1, ESR1, ETS1, FOS, FOXA1, GATA3, HNF4A, STAT1, TFAP2C [PAZAR, DoRothEA confidence D]